Pathway: Phenylalanine metabolism - Brevibacillus sp. 7WMA2
KEGG pathway brw00360
Organism: Brevibacillus sp. 7WMA2 (Prokaryotes > Bacteria > Bacilli > Brevibacillus)
Projected from a reference pathway through KEGG orthologs, so not all of it need apply to this organism.
Class: Metabolism > Amino acid metabolism

[Reactions]
  (3S)-3-Hydroxyadipyl-CoA => 3-Oxoadipyl-CoA. (3S)-3-Hydroxyadipyl-CoA + NAD+ <=> 3-Oxoadipyl-CoA + NADH + H+ (R06941, EC 1.1.1.157). Catalysed by 3-hydroxybutyryl-CoA dehydrogenase: GOP56_14930.
  Phenylpyruvate <=> L-Phenylalanine. L-Phenylalanine + 2-Oxoglutarate <=> Phenylpyruvate + L-Glutamate (R00694, EC 2.6.1.1, 2.6.1.9). Catalysed by aspartate aminotransferase: GOP56_02700; histidinol-phosphate aminotransferase: GOP56_02505.
  Phenylpyruvate => 2-Hydroxyphenylacetate. Phenylpyruvate + Oxygen <=> 2-Hydroxyphenylacetate + CO2 (R01372, EC 1.13.11.27). Catalysed by 4-hydroxyphenylpyruvate dioxygenase: hppD (GOP56_12520).
  D-Phenylalanine <=> Phenylpyruvate. D-Phenylalanine + 2-Oxoglutarate <=> Phenylpyruvate + D-Glutamate (R01582, EC 2.6.1.21). Catalysed by D-alanine transaminase: dat (GOP56_00925).
  L-Phenylalanine => L-Tyrosine. Tetrahydrobiopterin + L-Phenylalanine + Oxygen <=> Dihydrobiopterin + L-Tyrosine + H2O (R01795, EC 1.14.16.1). Catalysed by phenylalanine-4-hydroxylase: GOP56_06600, GOP56_10805.
